MSC
Organism: Homo sapiens
Evidence: text mining, prediction, high-throughput screens or automatic expansion of pathway diagrams; not curated as such by hand
Identifier: O60682
Protein name: Musculin

Text-mined or predicted regulation:
MSC (Musculin) induces transcription of MSC [ExTRI; PMID 15554945, 21181499, 7663308]
HES6 (Transcription cofactor HES-6) represses transcription of MSC [GEREDB; PMID 11551980]
Transcription factors without a cited paper, each regulates transcription of MSC: BACH1, BCL11A, KLF3, NFE2L1, NR4A1, PCGF2, SNAPC4, ZBED1 [ReMap, DoRothEA confidence D]; BATF, NFKB1 [ENCODE-proximal]; CEBPA, CTCF, FOS, GATA2, PRDM14, STAT1, TFAP2C [PAZAR, DoRothEA confidence D]; EP300, MAX, POU5F1, REST, TAF1, TBP, TCF12, YY1 [ENCODE-distal]